A KEGG organism pathway
Organism: Methylocapsa sp. D3K7 (Prokaryotes > Bacteria > Alphaproteobacteria > Methylocapsa)
The steps and any description are KEGG's general ones. This genome's genes are matched to them by orthology.

[Reactions]
- D-Glucose 1-phosphate => dTDP-glucose. dTTP + D-Glucose 1-phosphate <=> Diphosphate + dTDP-glucose (R02328, EC 2.7.7.24). Catalysed by glucose-1-phosphate thymidylyltransferase: rfbA (QEV83_07345).
- dTDP-glucose => dTDP-4-oxo-6-deoxy-D-glucose. dTDP-glucose <=> dTDP-4-oxo-6-deoxy-D-glucose + H2O (R06513, EC 4.2.1.46). Catalysed by dTDP-glucose 4,6-dehydratase: rfbB (QEV83_07355).

This pathway is Acarbose and validamycin biosynthesis - Methylocapsa sp. D3K7.
KEGG pathway medk00525
Class: Metabolism > Biosynthesis of other secondary metabolites
